MapMan bin: Lipid metabolism > lipid degradation > sphingolipid degradation > glucosylceramidase (GCD)
Species: Spirodela polyrhiza
Database: MapMan bin assignment (PLAZA 5.0)
Identifier: 5.7.5.1
Parent bin: Lipid metabolism > lipid degradation > sphingolipid degradation

Genes assigned to this bin (2):
- Spipo1G0007300
- Spipo4G0077300
